RNA biosynthesis > RNA polymerase II-dependent transcription > RNA polymerase-II phosphorylation/dephosphorylation
Carica papaya, MapMan bin assignment (PLAZA 5.0)

Identifier: 15.3.2
Parent bin: RNA biosynthesis > RNA polymerase II-dependent transcription
Child terms with annotated genes: RNA biosynthesis > RNA polymerase II-dependent transcription > RNA polymerase-II phosphorylation/dephosphorylation > CTDK-I protein kinase complex (4); RNA biosynthesis > RNA polymerase II-dependent transcription > RNA polymerase-II phosphorylation/dephosphorylation > group-I phosphatase (4); RNA biosynthesis > RNA polymerase II-dependent transcription > RNA polymerase-II phosphorylation/dephosphorylation > group-III phosphatase (1)

RNA biosynthesis > RNA polymerase II-dependent transcription > RNA polymerase-II phosphorylation/dephosphorylation > CTDK-I protein kinase complex (4):
- Cpa.g.sc213.12
- Cpa.g.sc882.1
- Cpa.g.sc34.212
- Cpa.g.sc213.10

RNA biosynthesis > RNA polymerase II-dependent transcription > RNA polymerase-II phosphorylation/dephosphorylation > group-I phosphatase (4):
Cpa.g.sc27.71 Cpa.g.sc27.72 Cpa.g.sc163.17 Cpa.g.sc163.16

RNA biosynthesis > RNA polymerase II-dependent transcription > RNA polymerase-II phosphorylation/dephosphorylation > group-III phosphatase (1):
- Cpa.g.sc17.121
